Pathway: Folate biosynthesis - Spiroplasma sabaudiense
KEGG pathway ssab00790
Organism: Spiroplasma sabaudiense (Prokaryotes > Bacteria > Mycoplasmatota > Spiroplasma)
Genes are placed on KEGG's reference pathway by orthology. The organism may not use every step.
Only part of this genome's gene assignments is listed here.
Class: Metabolism > Metabolism of cofactors and vitamins

[Reactions]
Dihydropteroate => Dihydrofolate. ATP + Dihydropteroate + L-Glutamate <=> ADP + Orthophosphate + Dihydrofolate (R02237, EC 6.3.2.12, 6.3.2.17). Catalysed by dihydrofolate synthase / folylpolyglutamate synthase: folC (SSABA_v1c00620).
Dihydrofolate <=> Tetrahydrofolate. Tetrahydrofolate + NAD+ <=> Dihydrofolate + NADH + H+ (R00936, EC 1.5.1.3). Catalysed by dihydrofolate reductase: dfrA (SSABA_v1c05860).
Dihydrofolate <=> Tetrahydrofolate. Tetrahydrofolate + NADP+ <=> Dihydrofolate + NADPH + H+ (R00939, EC 1.5.1.3). Catalysed by dihydrofolate reductase: dfrA.
Dihydrofolate <=> Folate. Dihydrofolate + NAD+ <=> Folate + NADH + H+ (R02235, EC 1.5.1.3). Catalysed by dihydrofolate reductase: dfrA.
Folate => Tetrahydrofolate. Tetrahydrofolate + 2 NAD+ <=> Folate + 2 NADH + 2 H+ (R00937, EC 1.5.1.3). Catalysed by dihydrofolate reductase: dfrA.
Tetrahydrofolate <=> THF-L-glutamate. ATP + Tetrahydrofolate + L-Glutamate <=> ADP + Orthophosphate + THF-L-glutamate (R00942, EC 6.3.2.17). Catalysed by dihydrofolate synthase / folylpolyglutamate synthase: folC.
Folate => Tetrahydrofolate. Tetrahydrofolate + 2 NADP+ <=> Folate + 2 NADPH + 2 H+ (R00940, EC 1.5.1.3). Catalysed by dihydrofolate reductase: dfrA.
Dihydrofolate <=> Folate. Dihydrofolate + NADP+ <=> Folate + NADPH + H+ (R02236, EC 1.5.1.3). Catalysed by dihydrofolate reductase: dfrA.
7,8-Dihydrobiopterin => Tetrahydrobiopterin. Tetrahydrobiopterin + NADP+ <=> 7,8-Dihydrobiopterin + NADPH + H+ (R11765, EC 1.5.1.3). Catalysed by dihydrofolate reductase: dfrA.
THF-polyglutamate <=> THF-polyglutamate. ATP + THF-polyglutamate(n) + L-Glutamate <=> ADP + Orthophosphate + THF-polyglutamate(n+1) (R04241, EC 6.3.2.17). Catalysed by dihydrofolate synthase / folylpolyglutamate synthase: folC.
